Glycogen biosynthesis in Sphingobium scionense

Class: Glycan biosynthesis. Proteins placed by automatic annotation (unreviewed entries).

Member: glucose-1-phosphate adenylyltransferase (EC 2.7.7.27). Genes: glgC (GGQ90_003788, A0A7W6LT57)
  alpha-D-glucose 1-phosphate + ATP + H(+) = ADP-alpha-D-glucose + diphosphate [RHEA:12120]
Member: starch synthase (EC 2.4.1.21). Genes: glgA (GGQ90_003787, A0A7W6LT43)
  [(1->4)-alpha-D-glucosyl](n) + ADP-alpha-D-glucose = [(1->4)-alpha-D-glucosyl](n+1) + ADP + H(+) [RHEA:18189]
Other members. Genes: glgB (GGQ90_003789, A0A7W6LT34)
